Pathway: Phosphonate and phosphinate metabolism - Coniophora puteana
KEGG pathway cput00440
Organism: Coniophora puteana (Eukaryotes > Fungi > Basidiomycetes > Agaricomycetes)
Projected from a reference pathway through KEGG orthologs, so not all of it need apply to this organism.
Class: Metabolism > Metabolism of other amino acids

Reactions
  CMP-2-aminoethylphosphonate => Diacylglyceryl-2-aminoethylphosphonate. CMP-2-aminoethylphosphonate + 1,2-Diacyl-sn-glycerol <=> CMP + Diacylglyceryl-2-aminoethylphosphonate (R04920, EC 2.7.8.1). Catalysed by ethanolaminephosphotransferase: CONPUDRAFT_96775.
  N-Trimethyl-2-aminoethylphosphonate => CMP-N-trimethyl-2-aminoethylphosphonate. CTP + N-Trimethyl-2-aminoethylphosphonate <=> Diphosphate + CMP-N-trimethyl-2-aminoethylphosphonate (R02590, EC 2.7.7.15). Catalysed by choline-phosphate cytidylyltransferase: CONPUDRAFT_83508, CONPUDRAFT_146522.
